O-Antigen repeat unit biosynthesis - Corynebacterium callunae
KEGG pathway ccn00542
Organism: Corynebacterium callunae (Prokaryotes > Bacteria > Actinomycetota > Corynebacterium)
The steps and any description are KEGG's general ones. This genome's genes are matched to them by orthology.
Class: Metabolism > Glycan biosynthesis and metabolism

[Genes]
- H924_05590: hypothetical protein [K02851; EC 2.7.8.33, 2.7.8.35]
